Organism: Streptomyces scabichelini. Proteins placed by automatic annotation (unreviewed entries).

Sub-pathway: 2-oxobutanoate from pyruvate
Step 1 of 3: (R)-citramalate synthase (EC 2.3.3.21). Genes: G5C60_39510 (A0A6G4VH99)
  pyruvate + acetyl-CoA + H2O = (3R)-citramalate + CoA + H(+) [RHEA:19045]

Sub-pathway: L-isoleucine from 2-oxobutanoate
Step 1 of 4: acetolactate synthase (EC 2.2.1.6). Genes: ilvN (G5C60_08585, A0A6G4V0Y1), G5C60_08580 (A0A6G4V1D8)
  2 pyruvate + H(+) = (2S)-2-acetolactate + CO2 [RHEA:25249]
Step 2 of 4: ketol-acid reductoisomerase (NADP(+)) (EC 1.1.1.86); ketol-acid reductoisomerase [NAD(P)(+)] (EC 1.1.1.383). Genes: ilvC (G5C60_08590, A0A6G4V129), ilvC (G5C60_21110, A0A6G4V7D9)
  (2R)-2,3-dihydroxy-3-methylbutanoate + NADP(+) = (2S)-2-acetolactate + NADPH + H(+) [RHEA:22068]
  (2R,3R)-2,3-dihydroxy-3-methylpentanoate + NADP(+) = (S)-2-ethyl-2-hydroxy-3-oxobutanoate + NADPH + H(+) [RHEA:13493]
Step 3 of 4: dihydroxy-acid dehydratase (EC 4.2.1.9). Genes: ilvD (G5C60_43680, A0A6G4VJP8)
  (2R)-2,3-dihydroxy-3-methylbutanoate = 3-methyl-2-oxobutanoate + H2O [RHEA:24809]
  (2R,3R)-2,3-dihydroxy-3-methylpentanoate = (S)-3-methyl-2-oxopentanoate + H2O [RHEA:27694]
Step 4 of 4: branched-chain-amino-acid transaminase (EC 2.6.1.42). Genes: G5C60_39525 (A0A6G4VI91)
  L-valine + 2-oxoglutarate = 3-methyl-2-oxobutanoate + L-glutamate [RHEA:24813]
  L-leucine + 2-oxoglutarate = 4-methyl-2-oxopentanoate + L-glutamate [RHEA:18321]
  L-isoleucine + 2-oxoglutarate = (S)-3-methyl-2-oxopentanoate + L-glutamate [RHEA:24801]

Pathway: L-isoleucine biosynthesis (amino-acid biosynthesis) in Streptomyces scabichelini.
